Organism: Allochromatium humboldtianum. Proteins placed by automatic annotation (unreviewed entries).

Sub-pathway: IMP from 5-formamido-1-(5-phospho-D-ribosyl)imidazole-4-carboxamide
Step 1 of 1: IMP cyclohydrolase (EC 3.5.4.10); phosphoribosylaminoimidazolecarboxamide formyltransferase (EC 2.1.2.3). Genes: purH (HW932_01495, A0A850R568)
  IMP + H2O = 5-formamido-1-(5-phospho-D-ribosyl)imidazole-4-carboxamide [RHEA:18445]
  (6R)-10-formyltetrahydrofolate + 5-amino-1-(5-phospho-beta-D-ribosyl)imidazole-4-carboxamide = 5-formamido-1-(5-phospho-D-ribosyl)imidazole-4-carboxamide + (6S)-5,6,7,8-tetrahydrofolate [RHEA:22192]

Sub-pathway: N(1)-(5-phospho-D-ribosyl)glycinamide from 5-phospho-alpha-D-ribose 1-diphosphate
Step 1 of 2: amidophosphoribosyltransferase (EC 2.4.2.14). Genes: purF (HW932_14160, A0A850RC45)
  5-phospho-beta-D-ribosylamine + L-glutamate + diphosphate = 5-phospho-alpha-D-ribose 1-diphosphate + L-glutamine + H2O [RHEA:14905]
Step 2 of 2: phosphoribosylamine--glycine ligase (EC 6.3.4.13). Genes: purD (HW932_01480, A0A850R9H9)
  5-phospho-beta-D-ribosylamine + glycine + ATP = N(1)-(5-phospho-beta-D-ribosyl)glycinamide + ADP + phosphate + H(+) [RHEA:17453]

Sub-pathway: N(2)-formyl-N(1)-(5-phospho-D-ribosyl)glycinamide from N(1)-(5-phospho-D-ribosyl)glycinamide (10-formyl THF route)
Step 1 of 1: phosphoribosylglycinamide formyltransferase 1 (EC 2.1.2.2). Genes: purN (HW932_13810, A0A850RAJ7)
  N(1)-(5-phospho-beta-D-ribosyl)glycinamide + (6R)-10-formyltetrahydrofolate = N(2)-formyl-N(1)-(5-phospho-beta-D-ribosyl)glycinamide + (6S)-5,6,7,8-tetrahydrofolate + H(+) [RHEA:15053]

Sub-pathway: N(2)-formyl-N(1)-(5-phospho-D-ribosyl)glycinamide from N(1)-(5-phospho-D-ribosyl)glycinamide (formate route)
Step 1 of 1: phosphoribosylglycinamide formyltransferase 2 (EC 6.3.1.21). Genes: purT (HW932_06840, A0A850R882), purT (HW932_14865, A0A850R9E8)
  N(1)-(5-phospho-beta-D-ribosyl)glycinamide + formate + ATP = N(2)-formyl-N(1)-(5-phospho-beta-D-ribosyl)glycinamide + ADP + phosphate + H(+) [RHEA:24829]

Sub-pathway: 5-amino-1-(5-phospho-D-ribosyl)imidazole from N(2)-formyl-N(1)-(5-phospho-D-ribosyl)glycinamide
Step 1 of 2: phosphoribosylformylglycinamidine synthase (EC 6.3.5.3). Genes: purL (HW932_13835, A0A850RGR1)
  N(2)-formyl-N(1)-(5-phospho-beta-D-ribosyl)glycinamide + L-glutamine + ATP + H2O = 2-formamido-N(1)-(5-O-phospho-beta-D-ribosyl)acetamidine + L-glutamate + ADP + phosphate + H(+) [RHEA:17129]
Step 2 of 2: phosphoribosylformylglycinamidine cyclo-ligase (EC 6.3.3.1). Genes: purM (HW932_13805, A0A850RG11)
  2-formamido-N(1)-(5-O-phospho-beta-D-ribosyl)acetamidine + ATP = 5-amino-1-(5-phospho-beta-D-ribosyl)imidazole + ADP + phosphate + H(+) [RHEA:23032]

Sub-pathway: 5-amino-1-(5-phospho-D-ribosyl)imidazole-4-carboxylate from 5-amino-1-(5-phospho-D-ribosyl)imidazole (N5-CAIR route)
Step 1 of 2: 5-(carboxyamino)imidazole ribonucleotide synthase (EC 6.3.4.18). Genes: purK (HW932_10425, A0A850REB8)
  5-amino-1-(5-phospho-beta-D-ribosyl)imidazole + hydrogencarbonate + ATP = 5-carboxyamino-1-(5-phospho-D-ribosyl)imidazole + ADP + phosphate + 2 H(+) [RHEA:19317]
Step 2 of 2: 5-(carboxyamino)imidazole ribonucleotide mutase (EC 5.4.99.18). Genes: purE (HW932_10430, A0A850R8N9)
  5-carboxyamino-1-(5-phospho-D-ribosyl)imidazole + H(+) = 5-amino-1-(5-phospho-D-ribosyl)imidazole-4-carboxylate [RHEA:13193]

Sub-pathway: 5-amino-1-(5-phospho-D-ribosyl)imidazole-4-carboxamide from 5-amino-1-(5-phospho-D-ribosyl)imidazole-4-carboxylate
Step 1 of 2: phosphoribosylaminoimidazolesuccinocarboxamide synthase (EC 6.3.2.6). Genes: purC (HW932_11230, A0A850RLJ9)
  5-amino-1-(5-phospho-D-ribosyl)imidazole-4-carboxylate + L-aspartate + ATP = (2S)-2-[5-amino-1-(5-phospho-beta-D-ribosyl)imidazole-4-carboxamido]succinate + ADP + phosphate + 2 H(+) [RHEA:22628]
Step 2 of 2: adenylosuccinate lyase (EC 4.3.2.2). Genes: purB (HW932_13855, A0A850RBZ7)
  N(6)-(1,2-dicarboxyethyl)-AMP = fumarate + AMP [RHEA:16853]
  (2S)-2-[5-amino-1-(5-phospho-beta-D-ribosyl)imidazole-4-carboxamido]succinate = 5-amino-1-(5-phospho-beta-D-ribosyl)imidazole-4-carboxamide + fumarate [RHEA:23920]

Pathway: IMP biosynthesis via de novo pathway (purine metabolism) in Allochromatium humboldtianum.
